# Mfsd2a
Organism: Rattus norvegicus (translated from human by orthology)
Identifier: B1WBW6

Regulation collected from pathway and interaction resources:
- A6HB98 induces transcription of Mfsd2a [ExTRI, NTNU.Curated, TRRUST, DoRothEA confidence D; PMID 21736709]
- Arnt induces transcription of Mfsd2a [ExTRI, NTNU.Curated, TRRUST, DoRothEA confidence D; PMID 21736709]
- Gcm1 (Chorion-specific transcription factor GCMa) induces transcription of Mfsd2a [ExTRI, NTNU.Curated, TRRUST, DoRothEA confidence D; PMID 20484742]
- Trim28 (Transcription intermediary factor 1-beta) regulates transcription of Mfsd2a [PAZAR; PMID 17542650]